Organism: Malus domestica
Source: MapMan bin assignment (PLAZA 5.0)

Genes assigned to this bin (2):
- MD13G1171800
- MD16G1173300

MapMan bin: Cell cycle organisation > mitosis and meiosis > metaphase to anaphase transition > Anaphase-Promoting Complex/Cyclosome (APC/C)-dependent ubiquitination > APC/C E3 ubiquitin protein ligase complex > arc lamp subcomplex > component APC7
Identifier: 13.3.3.1.1.2.3
Parent bin: Cell cycle organisation > mitosis and meiosis > metaphase to anaphase transition > Anaphase-Promoting Complex/Cyclosome (APC/C)-dependent ubiquitination > APC/C E3 ubiquitin protein ligase complex > arc lamp subcomplex
